Oxidative phosphorylation in Streptomyces candidus

Class: Energy metabolism. Proteins placed by automatic annotation (unreviewed entries).

Member: cytochrome-c oxidase (EC 7.1.1.9). Genes: HNQ79_003001 (A0A7X0HHP8), HNQ79_005043 (A0A7X0HIZ6), HNQ79_000235 (A0A7X0LMI0)
  4 Fe(II)-[cytochrome c] + O2 + 8 H(+)(in) = 4 Fe(III)-[cytochrome c] + 2 H2O + 4 H(+)(out) [RHEA:11436]
